A KEGG organism pathway
Organism: Caldicellulosiruptor naganoensis (Prokaryotes > Bacteria > other Bacillota > Caldicellulosiruptor)
Derived from the reference map by orthology, which does not show that the pathway is active here.
Only part of this genome's gene assignments is listed here.

## Reaction sequence 1
1. L-Aspartate => Iminoaspartate. L-Aspartate + Oxygen <=> Iminoaspartate + Hydrogen peroxide (R00481, EC 1.4.3.16). Catalysed by L-aspartate oxidase: nadB (OTJ99_001524).
2. Iminoaspartate => Quinolinate. Quinolinate + 2 H2O + Orthophosphate <=> Iminoaspartate + Glycerone phosphate (R04292, EC 2.5.1.72). Catalysed by quinolinate synthase: nadA (OTJ99_001525).
3. Quinolinate => Nicotinate D-ribonucleotide. Nicotinate D-ribonucleotide + Diphosphate + CO2 <=> Quinolinate + 5-Phospho-alpha-D-ribose 1-diphosphate (R03348, EC 2.4.2.19). Catalysed by nicotinate-nucleotide pyrophosphorylase (carboxylating): nadC (OTJ99_001523).
4. Nicotinate D-ribonucleotide <=> Deamino-NAD+. ATP + Nicotinate D-ribonucleotide <=> Diphosphate + Deamino-NAD+ (R03005, EC 2.7.7.18). Catalysed by nicotinate-nucleotide adenylyltransferase: nadD (OTJ99_001484).
5. Deamino-NAD+ => NAD+. ATP + Deamino-NAD+ + L-Glutamine + H2O <=> AMP + Diphosphate + NAD+ + L-Glutamate (R00257, EC 6.3.5.1). Catalysed by NAD+ synthase (glutamine-hydrolysing): OTJ99_000070.

## Further reactions
* Nicotinate D-ribonucleotide <=> Nicotinate. Nicotinate D-ribonucleotide + Diphosphate + ADP + Orthophosphate <=> Nicotinate + 5-Phospho-alpha-D-ribose 1-diphosphate + ATP + H2O + H+ (R01724, EC 6.3.4.21). Catalysed by nicotinate phosphoribosyltransferase: OTJ99_001837.
* Nicotinate D-ribonucleoside <=> Nicotinate. Nicotinate D-ribonucleoside + Orthophosphate <=> Nicotinate + alpha-D-Ribose 1-phosphate + H+ (R02295, EC 2.4.2.1). Catalysed by purine-nucleoside phosphorylase: OTJ99_000940.
* Deamino-NAD+ => Nicotinate D-ribonucleotide. Deamino-NAD+ + H2O <=> AMP + Nicotinate D-ribonucleotide (R03004, EC 3.6.1.9). Catalysed by nucleoside triphosphate diphosphatase: mazG (OTJ99_000555).
* NAD+ => Nicotinamide D-ribonucleotide. NAD+ + H2O <=> AMP + Nicotinamide D-ribonucleotide (R00103, EC 3.6.1.9). Catalysed by nucleoside triphosphate diphosphatase: mazG.
* Nicotinamide D-ribonucleotide <=> NAD+. ATP + Nicotinamide D-ribonucleotide <=> Diphosphate + NAD+ (R00137, EC 2.7.7.18). Catalysed by nicotinate-nucleotide adenylyltransferase: nadD.
* NAD+ => NADP+. ATP + NAD+ <=> ADP + NADP+ (R00104, EC 2.7.1.23). Catalysed by NAD+ kinase: OTJ99_001396.
* Nicotinamide-beta-riboside <=> Nicotinamide. Nicotinamide-beta-riboside + Orthophosphate <=> Nicotinamide + alpha-D-Ribose 1-phosphate (R02294, EC 2.4.2.1). Catalysed by purine-nucleoside phosphorylase: OTJ99_000940.

Name of this pathway: Nicotinate and nicotinamide metabolism - Caldicellulosiruptor naganoensis
KEGG pathway cnag00760
Class: Metabolism > Metabolism of cofactors and vitamins

## Modules complete in this genome
* NAD biosynthesis, aspartate => quinolinate => NAD (M00115)
